Cholesterol metabolism in Clarias batrachus

Class: Steroid metabolism. Proteins placed by automatic annotation (unreviewed entries).

Member. Genes: star (A0A068FS06)
  cholesterol(in) = cholesterol(out) [RHEA:39747]
